ALDOC: predicted functional interactions
Reactome functional interaction network. Organism: Homo sapiens.

ALDOC has a predicted functional interaction (classifier score) with ALDOA (0.98), ALDOB (0.93), PGK1 (0.96), PGK2 (0.91).